Tocopherol biosynthesis in Oryza sativa Indica Group

Class: Cofactor biosynthesis. Proteins placed by automatic annotation (unreviewed entries).

Other members. Genes: OsI_23899 (B8B0R2), OsI_26593 (B8B7R2)
